Methylamine degradation in Amycolatopsis australiensis

Class: One-carbon metabolism. Proteins placed by automatic annotation (unreviewed entries).

Other members. Genes: SAMN04489730_8529 (A0A1K1T6Z2)
